# Cobalamin transport and metabolism - Glossina fuscipes (tsetse fly)
KEGG pathway gfs04980
Organism: Glossina fuscipes (tsetse fly) (Eukaryotes > Animals > Insects > Diptera)
Projected from a reference pathway through KEGG orthologs, so not all of it need apply to this organism.
Class: Organismal Systems > Digestive system

[Interactions and regulation (reference wiring, genes placed by orthology)]
Cob(II)alamin binds 119632005 [MMADHC].
Cob(II)alamin activates 119632005 [MMADHC] by binding.
119632005 [MMADHC] changes state to Cob(II)alamin.
[Methionine synthase]-cob(II)alamin activates 119639594 [MTRR] by binding.

[Genes]
119632005: cobalamin trafficking protein CblD [K26006]
119639594: methionine synthase reductase [K00597; EC 1.16.1.8]
119632420: host cell factor-like isoform X1 [K14966]
Hcf (119643653): host cell factor isoform X1 [K14966]
119637520: peroxiredoxin 1-like [K13279; EC 1.11.1.24]
119640576: peroxiredoxin 1-like [K13279; EC 1.11.1.24]
